AGORA2 Lactobacillus lindneri DSM 20690 JCM 11027: Phenylalanine metabolism
Organism: Lactobacillus lindneri DSM 20690 JCM 11027
3 reactions and 3 genes.
Reactions are grouped by the subsystem they have in other AGORA2 strains.

1. shikimate kinase, EC 2.7.1.71
   ATP + Shikimate -> ADP + H+ + Shikimate 5-phosphate  (cytoplasm)
   Genes: BHU33_RS06145
   MetaNetX MNXR4842

2. 3-phosphoshikimate 1-carboxyvinyltransferase, EC 2.5.1.19
   Phosphoenolpyruvate + Shikimate 5-phosphate <-> 5-O-(1-Carboxyvinyl)-3-phosphoshikimate + phosphate  (cytoplasm)
   Genes: BHU33_RS06135
   MetaNetX MNXR4464

3. chorismate synthase, EC 4.2.3.5
   5-O-(1-Carboxyvinyl)-3-phosphoshikimate -> chorismate + phosphate  (cytoplasm)
   Genes: BHU33_RS06125
   MetaNetX MNXR1160

Genes: BHU33_RS06125, BHU33_RS06135, BHU33_RS06145